# Phosphonate and phosphinate metabolism - Plasmodium relictum
KEGG pathway prel00440
Organism: Plasmodium relictum (Eukaryotes > Protists > Alveolates > Apicomplexans)
Genes are placed on KEGG's reference pathway by orthology. The organism may not use every step.
Only part of this genome's gene assignments is listed here.
Class: Metabolism > Metabolism of other amino acids

[Reactions]
* 2-Aminoethylphosphonate => CMP-2-aminoethylphosphonate. CTP + 2-Aminoethylphosphonate <=> Diphosphate + CMP-2-aminoethylphosphonate (R04247, EC 2.7.7.14). Catalysed by ethanolamine-phosphate cytidylyltransferase: ECT (PRELSG_1250200).
* CMP-2-aminoethylphosphonate => Diacylglyceryl-2-aminoethylphosphonate. CMP-2-aminoethylphosphonate + 1,2-Diacyl-sn-glycerol <=> CMP + Diacylglyceryl-2-aminoethylphosphonate (R04920, EC 2.7.8.1). Catalysed by ethanolaminephosphotransferase: CEPT (PRELSG_1120000).
* N-Trimethyl-2-aminoethylphosphonate => CMP-N-trimethyl-2-aminoethylphosphonate. CTP + N-Trimethyl-2-aminoethylphosphonate <=> Diphosphate + CMP-N-trimethyl-2-aminoethylphosphonate (R02590, EC 2.7.7.15). Catalysed by choline-phosphate cytidylyltransferase: CCT (PRELSG_1414500).
